MapMan bin: Phytohormone action > jasmonic acid > biosynthesis > allene oxidase cyclase (AOC)
Species: Triticum aestivum
Database: MapMan bin assignment (PLAZA 5.0)
Identifier: 11.7.1.4
Parent bin: Phytohormone action > jasmonic acid > biosynthesis

Genes assigned to this bin (3):
- LOC123128593 (allene oxide cyclase, chloroplastic)
- LOC123138464 (allene oxide cyclase, chloroplastic)
- LOC123145716 (allene oxide cyclase, chloroplastic)
